Organism: Marchantia polymorpha
Source: MapMan bin assignment (MapMan store resource 538)

Genes assigned to this bin (1):
- mapoly0091s0083

MapMan bin: RNA processing > RNA modification > tRNA maturation > tRNA acetylation > tRNA cytidine acetyltransferase adaptor protein
Identifier: 16.2.4.11.2
Parent bin: RNA processing > RNA modification > tRNA maturation > tRNA acetylation
